A KEGG organism pathway
Organism: Pseudomonas psychrophila (Prokaryotes > Bacteria > other Gammaproteobacteria > Pseudomonas)
Projected from a reference pathway through KEGG orthologs, so not all of it need apply to this organism.

## Reaction sequence 1
1) Pantothenate => D-4'-Phosphopantothenate. ATP + Pantothenate <=> ADP + D-4'-Phosphopantothenate (R03018, EC 2.7.1.33). Catalysed by type III pantothenate kinase: G5J76_05380.
2) D-4'-Phosphopantothenate => (R)-4'-Phosphopantothenoyl-L-cysteine. CTP + D-4'-Phosphopantothenate + L-Cysteine <=> CMP + Diphosphate + (R)-4'-Phosphopantothenoyl-L-cysteine (R04231, EC 6.3.2.5). Catalysed by phosphopantothenoylcysteine decarboxylase / phosphopantothenate---cysteine ligase: coaBC (G5J76_03715).
3) (R)-4'-Phosphopantothenoyl-L-cysteine => Pantetheine 4'-phosphate. (R)-4'-Phosphopantothenoyl-L-cysteine <=> Pantetheine 4'-phosphate + CO2 (R03269, EC 4.1.1.36). Catalysed by phosphopantothenoylcysteine decarboxylase / phosphopantothenate---cysteine ligase: coaBC.
4) Pantetheine 4'-phosphate <=> Dephospho-CoA. ATP + Pantetheine 4'-phosphate <=> Diphosphate + Dephospho-CoA (R03035, EC 2.7.7.3). Catalysed by pantetheine-phosphate adenylyltransferase: coaD (G5J76_04255).
5) Dephospho-CoA => CoA. ATP + Dephospho-CoA <=> ADP + CoA (R00130, EC 2.7.1.24). Catalysed by dephospho-CoA kinase: G5J76_06565.

## Reaction sequence 2
1) Uracil <=> 5,6-Dihydrouracil. 5,6-Dihydrouracil + NAD+ <=> Uracil + NADH + H+ (R00977, EC 1.3.1.1). Catalysed by dihydropyrimidine dehydrogenase (NAD+) subunit PreT: G5J76_12405; dihydropyrimidine dehydrogenase (NAD+) subunit PreA: preA (G5J76_12400).
2) 5,6-Dihydrouracil => 3-Ureidopropionate. 5,6-Dihydrouracil + H2O <=> 3-Ureidopropionate (R02269, EC 3.5.2.2). Catalysed by dihydropyrimidinase: hydA (G5J76_12410).
3) 3-Ureidopropionate => beta-Alanine. 3-Ureidopropionate + H2O <=> beta-Alanine + CO2 + Ammonia (R00905, EC 3.5.1.6). Catalysed by beta-ureidopropionase / N-carbamoyl-L-amino-acid hydrolase: G5J76_12420, G5J76_13420.
4) New starting compound: Thymine => (R)-5,6-Dihydrothymine. (R)-5,6-Dihydrothymine + NAD+ <=> Thymine + NADH + H+ (R11026, EC 1.3.1.1). Catalysed by dihydropyrimidine dehydrogenase (NAD+) subunit PreT: G5J76_12405; dihydropyrimidine dehydrogenase (NAD+) subunit PreA: preA.
5) (R)-5,6-Dihydrothymine => (R)-3-Ureidoisobutyrate. (R)-5,6-Dihydrothymine + H2O <=> (R)-3-Ureidoisobutyrate (R03055, EC 3.5.2.2). Catalysed by dihydropyrimidinase: hydA.
6) (R)-3-Ureidoisobutyrate => (R)-3-Amino-2-methylpropanoate. (R)-3-Ureidoisobutyrate + H2O <=> (R)-3-Amino-2-methylpropanoate + CO2 + Ammonia (R04666, EC 3.5.1.6). Catalysed by beta-ureidopropionase / N-carbamoyl-L-amino-acid hydrolase: G5J76_12420, G5J76_13420.

## Reaction sequence 3 (genes listed for only part of it)
1) L-Valine <=> 3-Methyl-2-oxobutanoic acid. L-Valine + 2-Oxoglutarate <=> 3-Methyl-2-oxobutanoic acid + L-Glutamate (R01214, EC 2.6.1.42). Catalysed by branched-chain amino acid aminotransferase: G5J76_01070.
2) 3-Methyl-2-oxobutanoic acid => 2-Dehydropantoate. 5,10-Methylenetetrahydrofolate + 3-Methyl-2-oxobutanoic acid + H2O <=> Tetrahydrofolate + 2-Dehydropantoate (R01226, EC 2.1.2.11). Catalysed by 3-methyl-2-oxobutanoate hydroxymethyltransferase: panB (G5J76_23360).
3) 2-Dehydropantoate <=> (R)-Pantoate. (R)-Pantoate + NADP+ <=> 2-Dehydropantoate + NADPH + H+ (R02472, EC 1.1.1.169). Catalysed by 2-dehydropantoate 2-reductase: G5J76_20365.
4) New starting compound: L-Aspartate => beta-Alanine. Reaction R00489. No gene is listed for this step.
5) (R)-Pantoate + beta-Alanine => Pantothenate. ATP + (R)-Pantoate + beta-Alanine <=> AMP + Diphosphate + Pantothenate (R02473, EC 6.3.2.1). Catalysed by pantoate--beta-alanine ligase: G5J76_23365.

## Further reactions
Pantetheine 4'-phosphate <=> Dephospho-CoA. Dephospho-CoA + H2O <=> Pantetheine 4'-phosphate + AMP (R03036, EC 3.6.1.9). Catalysed by nucleoside triphosphate diphosphatase: mazG (G5J76_08640).
CoA + Apo-[acyl-carrier protein] => Acyl-carrier protein + Adenosine 3',5'-bisphosphate. CoA + Apo-[acyl-carrier protein] <=> Adenosine 3',5'-bisphosphate + Acyl-carrier protein (R01625, EC 2.7.8.7). Catalysed by enterobactin synthetase component D / holo-[acyl-carrier protein] synthase: G5J76_08535.
Acyl-carrier protein => Pantetheine 4'-phosphate + Apo-[acyl-carrier protein]. Acyl-carrier protein + H2O <=> Pantetheine 4'-phosphate + Apo-[acyl-carrier protein] (R01623, EC 3.1.4.14). Catalysed by acyl carrier protein phosphodiesterase: G5J76_21480.
Pyruvate => (S)-2-Acetolactate. (S)-2-Acetolactate + CO2 <=> 2 Pyruvate (R00226, EC 2.2.1.6). Catalysed by acetolactate synthase I/II/III large subunit: G5J76_08485, G5J76_23260; acetolactate synthase I/III small subunit: ilvN (G5J76_23255).
(S)-2-Acetolactate => (R)-2,3-Dihydroxy-3-methylbutanoate. (R)-2,3-Dihydroxy-3-methylbutanoate + NADP+ <=> (S)-2-Acetolactate + NADPH + H+ (R04439, EC 1.1.1.86). Catalysed by ketol-acid reductoisomerase: ilvC (G5J76_23250).
(R)-2,3-Dihydroxy-3-methylbutanoate => 3-Methyl-2-oxobutanoic acid. (R)-2,3-Dihydroxy-3-methylbutanoate <=> 3-Methyl-2-oxobutanoic acid + H2O (R04441, EC 4.2.1.9). Catalysed by dihydroxy-acid dehydratase: ilvD (G5J76_04230).
Pantetheine => Pantetheine 4'-phosphate. ATP + Pantetheine <=> ADP + Pantetheine 4'-phosphate (R02971, EC 2.7.1.33). Catalysed by type III pantothenate kinase: G5J76_05380.
N-((R)-Pantothenoyl)-L-cysteine => (R)-4'-Phosphopantothenoyl-L-cysteine. ATP + N-((R)-Pantothenoyl)-L-cysteine <=> ADP + (R)-4'-Phosphopantothenoyl-L-cysteine (R04391, EC 2.7.1.33). Catalysed by type III pantothenate kinase: G5J76_05380.

## Compounds on the reference map, across all species
CoA; Pyruvate; L-Aspartate; Adenosine 3',5'-bisphosphate; L-Cysteine; beta-Alanine; Uracil; 3-Methyl-2-oxobutanoic acid; L-Valine; Acyl-carrier protein; 5,6-Dihydrouracil; (R)-Pantoate; Spermine; Pantetheine; Pantothenate; Dephospho-CoA; 2-Dehydropantoate; (R)-4-Dehydropantoate; (R)-3,3-Dimethylmalate; Pantetheine 4'-phosphate; 3-Ureidopropionate; D-4'-Phosphopantothenate; Apo-[acyl-carrier protein]; N-((R)-Pantothenoyl)-L-cysteine; (R)-2,3-Dihydroxy-3-methylbutanoate; (R)-4'-Phosphopantothenoyl-L-cysteine; 3-Aminopropanal; Pantothenol; (S)-2-Acetolactate; (R)-4-Phosphopantoate

This pathway is Pantothenate and CoA biosynthesis - Pseudomonas psychrophila.
KEGG pathway ppsh00770
Class: Metabolism > Metabolism of cofactors and vitamins

## Modules complete in this genome
Valine/isoleucine biosynthesis, pyruvate => valine / 2-oxobutanoate => isoleucine (M00019)
Pyrimidine degradation, uracil => beta-alanine, thymine => 3-aminoisobutanoate (M00046)
Coenzyme A biosynthesis, pantothenate => CoA (M00120)

## Related pathways
Glycolysis / Gluconeogenesis; Pyrimidine metabolism; Alanine, aspartate and glutamate metabolism; Cysteine and methionine metabolism; Arginine and proline metabolism; beta-Alanine metabolism; Propanoate metabolism
